Cell Envelope Biosynthesis in Avibacterium paragallinarum JF4211
Subsystem of EMBL GEMs Avibacterium paragallinarum JF4211, a genome-scale metabolic model of Avibacterium paragallinarum JF4211. It holds 113 reactions and 30 genes.
The model file names no subsystems; reactions are grouped by the subsystem or pathway that their identifiers have in BiGG, VMH, KEGG or MetaCyc, so a group may be only a fragment of its pathway.

1. 3-oxoacyl-[acyl-carrier-protein] reductase (n-C4:0), EC 1.1.1.100
   Acetoacetyl-ACP + H+ + Nicotinamide adenine dinucleotide phosphate - reduced ⇌ (3R)-3-Hydroxyacyl-[acyl-carrier protein] + Nicotinamide adenine dinucleotide phosphate  (cytosol)
   Genes: WP_017805596.1 or WP_021724401.1

2. 3-hydroxyacyl-[acyl-carrier-protein] dehydratase (n-C4:0), EC 4.2.1.58
   (3R)-3-Hydroxyacyl-[acyl-carrier protein] → But-2-enoyl-[acyl-carrier protein] + H2O  (cytosol)
   Genes: fabA or WP_035660215.1

3. Enoyl-[acyl-carrier-protein] reductase (NADH) (n-C4:0), EC 2.3.1.-
   But-2-enoyl-[acyl-carrier protein] + H+ + Nicotinamide adenine dinucleotide - reduced → Butyryl-ACP (n-C4:0ACP) + Nicotinamide adenine dinucleotide  (cytosol)
   Genes: WP_017807229.1

4. 3-oxoacyl-[acyl-carrier-protein] synthase (n-C6:0), EC 2.3.1.86
   Butyryl-ACP (n-C4:0ACP) + H+ + Malonyl-[acyl-carrier protein] → 3-Oxohexanoyl-[acyl-carrier protein] + Acyl carrier protein + CO2  (cytosol)
   Genes: WP_017805900.1

5. 3-oxoacyl-[acyl-carrier-protein] reductase (n-C6:0), EC 2.3.1.86
   3-Oxohexanoyl-[acyl-carrier protein] + H+ + Nicotinamide adenine dinucleotide phosphate - reduced ⇌ (R)-3-Hydroxyhexanoyl-[acyl-carrier protein] + Nicotinamide adenine dinucleotide phosphate  (cytosol)
   Genes: WP_017805596.1 or WP_021724401.1

6. 3-hydroxyacyl-[acyl-carrier-protein] dehydratase (n-C6:0), EC 4.2.1.59
   (R)-3-Hydroxyhexanoyl-[acyl-carrier protein] → H2O + Trans-Hex-2-enoyl-[acyl-carrier protein]  (cytosol)
   Genes: fabA or WP_035660215.1

7. Enoyl-[acyl-carrier-protein] reductase (NADH) (n-C6:0), EC 2.3.1.-
   H+ + Nicotinamide adenine dinucleotide - reduced + Trans-Hex-2-enoyl-[acyl-carrier protein] → Hexanoyl-ACP (n-C6:0ACP) + Nicotinamide adenine dinucleotide  (cytosol)
   Genes: WP_017807229.1

8. 3-oxoacyl-[acyl-carrier-protein] synthase (n-C8:0), EC 2.3.1.86
   H+ + Hexanoyl-ACP (n-C6:0ACP) + Malonyl-[acyl-carrier protein] → 3-Oxooctanoyl-[acyl-carrier protein] + Acyl carrier protein + CO2  (cytosol)
   Genes: WP_017805900.1

9. 3-oxoacyl-[acyl-carrier-protein] reductase (n-C8:0), EC 2.3.1.86
   3-Oxooctanoyl-[acyl-carrier protein] + H+ + Nicotinamide adenine dinucleotide phosphate - reduced ⇌ (R)-3-Hydroxyoctanoyl-[acyl-carrier protein] + Nicotinamide adenine dinucleotide phosphate  (cytosol)
   Genes: WP_017805596.1 or WP_021724401.1

10. 3-hydroxyacyl-[acyl-carrier-protein] dehydratase (n-C8:0), EC 4.2.1.59
   (R)-3-Hydroxyoctanoyl-[acyl-carrier protein] → H2O + Trans-Oct-2-enoyl-[acyl-carrier protein]  (cytosol)
   Genes: fabA or WP_035660215.1

11. Enoyl-[acyl-carrier-protein] reductase (NADH) (n-C8:0), EC 2.3.1.-
   H+ + Nicotinamide adenine dinucleotide - reduced + Trans-Oct-2-enoyl-[acyl-carrier protein] → Nicotinamide adenine dinucleotide + Octanoyl-ACP (n-C8:0ACP)  (cytosol)
   Genes: WP_017807229.1

12. 3-oxoacyl-[acyl-carrier-protein] synthase (n-C10:0), EC 2.3.1.86
   H+ + Malonyl-[acyl-carrier protein] + Octanoyl-ACP (n-C8:0ACP) → 3-Oxodecanoyl-[acyl-carrier protein] + Acyl carrier protein + CO2  (cytosol)
   Genes: WP_017805900.1

13. 3-oxoacyl-[acyl-carrier-protein] reductase (n-C10:0), EC 2.3.1.86
   3-Oxodecanoyl-[acyl-carrier protein] + H+ + Nicotinamide adenine dinucleotide phosphate - reduced ⇌ (R)-3-Hydroxydecanoyl-[acyl-carrier protein] + Nicotinamide adenine dinucleotide phosphate  (cytosol)
   Genes: WP_017805596.1 or WP_021724401.1

14. 3-hydroxyacyl-[acyl-carrier-protein] dehydratase (n-C10:0), EC 4.2.1.59
   (R)-3-Hydroxydecanoyl-[acyl-carrier protein] → H2O + Trans-Dec-2-enoyl-[acyl-carrier protein]  (cytosol)
   Genes: fabA or WP_035660215.1

15. Enoyl-[acyl-carrier-protein] reductase (NADH) (n-C10:0), EC 2.3.1.-
   H+ + Nicotinamide adenine dinucleotide - reduced + Trans-Dec-2-enoyl-[acyl-carrier protein] → Decanoyl-ACP (n-C10:0ACP) + Nicotinamide adenine dinucleotide  (cytosol)
   Genes: WP_017807229.1

16. 3-oxoacyl-[acyl-carrier-protein] synthase (n-C12:0), EC 2.3.1.86
   Decanoyl-ACP (n-C10:0ACP) + H+ + Malonyl-[acyl-carrier protein] → 3-Oxododecanoyl-[acyl-carrier protein] + Acyl carrier protein + CO2  (cytosol)
   Genes: WP_017805900.1

17. 3-oxoacyl-[acyl-carrier-protein] reductase (n-C12:0), EC 2.3.1.86
   3-Oxododecanoyl-[acyl-carrier protein] + H+ + Nicotinamide adenine dinucleotide phosphate - reduced ⇌ (R)-3-Hydroxydodecanoyl-[acyl-carrier protein] + Nicotinamide adenine dinucleotide phosphate  (cytosol)
   Genes: WP_017805596.1 or WP_021724401.1

18. 3-hydroxyacyl-[acyl-carrier-protein] dehydratase (n-C12:0), EC 4.2.1.59
   (R)-3-Hydroxydodecanoyl-[acyl-carrier protein] → H2O + Trans-Dodec-2-enoyl-[acyl-carrier protein]  (cytosol)
   Genes: fabA or WP_035660215.1

19. Enoyl-[acyl-carrier-protein] reductase (NADH) (n-C12:0), EC 2.3.1.-
   H+ + Nicotinamide adenine dinucleotide - reduced + Trans-Dodec-2-enoyl-[acyl-carrier protein] → Dodecanoyl-ACP (n-C12:0ACP) + Nicotinamide adenine dinucleotide  (cytosol)
   Genes: WP_017807229.1

20. 3-oxoacyl-[acyl-carrier-protein] synthase (n-C14:0), EC 2.3.1.86
   Dodecanoyl-ACP (n-C12:0ACP) + H+ + Malonyl-[acyl-carrier protein] → 3-Oxotetradecanoyl-[acyl-carrier protein] + Acyl carrier protein + CO2  (cytosol)
   Genes: WP_017805900.1

21. 3-oxoacyl-[acyl-carrier-protein] reductase (n-C14:0), EC 2.3.1.86
   3-Oxotetradecanoyl-[acyl-carrier protein] + H+ + Nicotinamide adenine dinucleotide phosphate - reduced ⇌ (R)-3-Hydroxytetradecanoyl-[acyl-carrier protein] + Nicotinamide adenine dinucleotide phosphate  (cytosol)
   Genes: WP_017805596.1 or WP_021724401.1

22. 3-hydroxyacyl-[acyl-carrier-protein] dehydratase (n-C14:0), EC 4.2.1.59
   (R)-3-Hydroxytetradecanoyl-[acyl-carrier protein] → H2O + Trans-Tetradec-2-enoyl-[acyl-carrier protein]  (cytosol)
   Genes: fabA or WP_035660215.1

23. Enoyl-[acyl-carrier-protein] reductase (NADH) (n-C14:0), EC 2.3.1.-
   H+ + Nicotinamide adenine dinucleotide - reduced + Trans-Tetradec-2-enoyl-[acyl-carrier protein] → Myristoyl-ACP (n-C14:0ACP) + Nicotinamide adenine dinucleotide  (cytosol)
   Genes: WP_017807229.1

24. 3-oxoacyl-[acyl-carrier-protein] synthase (n-C16:0), EC 2.3.1.86
   H+ + Malonyl-[acyl-carrier protein] + Myristoyl-ACP (n-C14:0ACP) → 3-Oxohexadecanoyl-[acyl-carrier protein] + Acyl carrier protein + CO2  (cytosol)
   Genes: WP_017805900.1

25. 3-oxoacyl-[acyl-carrier-protein] reductase (n-C16:0), EC 2.3.1.86
   3-Oxohexadecanoyl-[acyl-carrier protein] + H+ + Nicotinamide adenine dinucleotide phosphate - reduced ⇌ R-3-hydroxypalmitoyl-[acyl-carrier protein] + Nicotinamide adenine dinucleotide phosphate  (cytosol)
   Genes: WP_017805596.1 or WP_021724401.1

26. 3-hydroxyacyl-[acyl-carrier-protein] dehydratase (n-C16:0), EC 4.2.1.59
   R-3-hydroxypalmitoyl-[acyl-carrier protein] → H2O + Trans-Hexadec-2-enoyl-[acyl-carrier protein]  (cytosol)
   Genes: fabA or WP_035660215.1

27. Enoyl-[acyl-carrier-protein] reductase (NADH) (n-C16:0), EC 1.3.1.9
   H+ + Nicotinamide adenine dinucleotide - reduced + Trans-Hexadec-2-enoyl-[acyl-carrier protein] → Nicotinamide adenine dinucleotide + Palmitoyl-ACP (n-C16:0ACP)  (cytosol)
   Genes: WP_017807229.1

28. 3-oxoacyl-[acyl-carrier-protein] synthase (n-C18:0), EC 2.3.1.41
   H+ + Malonyl-[acyl-carrier protein] + Palmitoyl-ACP (n-C16:0ACP) → 3-Oxooctadecanoyl-[acyl-carrier protein] + Acyl carrier protein + CO2  (cytosol)
   Genes: WP_017805900.1

29. 3-oxoacyl-[acyl-carrier-protein] reductase (n-C18:0), EC 1.1.1.100
   3-Oxooctadecanoyl-[acyl-carrier protein] + H+ + Nicotinamide adenine dinucleotide phosphate - reduced ⇌ (R)-3-Hydroxyoctadecanoyl-[acyl-carrier protein] + Nicotinamide adenine dinucleotide phosphate  (cytosol)
   Genes: WP_017805596.1 or WP_021724401.1

30. 3-hydroxyacyl-[acyl-carrier-protein] dehydratase (n-C18:0), EC 4.2.1.61
   (R)-3-Hydroxyoctadecanoyl-[acyl-carrier protein] → H2O + Trans-octadec-2-enoyl-[acyl-carrier protein]  (cytosol)
   Genes: fabA or WP_035660215.1

31. Enoyl-[acyl-carrier-protein] reductase (NADH) (n-C18:0), EC 1.3.1.9
   H+ + Nicotinamide adenine dinucleotide - reduced + Trans-octadec-2-enoyl-[acyl-carrier protein] → Nicotinamide adenine dinucleotide + Octadecanoyl-ACP (n-C18:0ACP)  (cytosol)
   Genes: WP_017807229.1

32. Enoyl-[acyl-carrier-protein] reductase (NADPH) (n-C18:0), EC 1.3.1.10
   H+ + Nicotinamide adenine dinucleotide phosphate - reduced + Trans-octadec-2-enoyl-[acyl-carrier protein] → Nicotinamide adenine dinucleotide phosphate + Octadecanoyl-ACP (n-C18:0ACP)  (cytosol)
   Genes: WP_017807229.1

33. Acyl-[acyl-carrier-protein] synthetase (n-C14:0), EC 6.2.1.20
   Acyl carrier protein + ATP + Tetradecanoate (n-C14:0) → AMP + Myristoyl-ACP (n-C14:0ACP) + Diphosphate  (cytosol)

34. Acyl-[acyl-carrier-protein] synthetase  (n-C14:1), EC 6.2.1.20
   Acyl carrier protein + ATP + Tetradecenoate (n-C14:1) → AMP + Diphosphate + Cis-tetradec-7-enoyl-[acyl-carrier protein] (n-C14:1)  (cytosol)

35. 3-oxoacyl-[acyl-carrier-protein] synthase (n-C16:1), EC 2.3.1.41
   H+ + Malonyl-[acyl-carrier protein] + Cis-tetradec-7-enoyl-[acyl-carrier protein] (n-C14:1) → 3-oxo-cis-palm-9-eoyl-[acyl-carrier protein] + Acyl carrier protein + CO2  (cytosol)
   Genes: WP_017805900.1

36. 3-oxoacyl-[acyl-carrier-protein] reductase (n-C16:1), EC 1.1.1.100
   3-oxo-cis-palm-9-eoyl-[acyl-carrier protein] + H+ + Nicotinamide adenine dinucleotide phosphate - reduced → (R)-3-hydroxy-cis-palm-9-eoyl-[acyl-carrier protein] + Nicotinamide adenine dinucleotide phosphate  (cytosol)
   Genes: WP_017805596.1 or WP_021724401.1

37. 3-hydroxyacyl-[acyl-carrier-protein] dehydratase (n-C16:1), EC 4.2.1.61
   (R)-3-hydroxy-cis-palm-9-eoyl-[acyl-carrier protein] → H2O + Trans-3-cis-9-palmitoleoyl-[acyl-carrier protein]  (cytosol)
   Genes: fabA or WP_035660215.1

38. Enoyl-[acyl-carrier-protein] reductase (NADH) (n-C16:1), EC 1.3.1.9
   H+ + Nicotinamide adenine dinucleotide - reduced + Trans-3-cis-9-palmitoleoyl-[acyl-carrier protein] → Cis-hexadec-9-enoyl-[acyl-carrier protein] (n-C16:1) + Nicotinamide adenine dinucleotide  (cytosol)
   Genes: WP_017807229.1

39. 3-oxoacyl-[acyl-carrier-protein] synthase (n-C18:1), EC 2.3.1.179
   H+ + Cis-hexadec-9-enoyl-[acyl-carrier protein] (n-C16:1) + Malonyl-[acyl-carrier protein] → 3-oxo-cis-vacc-11-enoyl-[acyl-carrier protein] + Acyl carrier protein + CO2  (cytosol)
   Genes: WP_017805900.1

40. 3-oxoacyl-[acyl-carrier-protein] reductase (n-C18:1), EC 1.1.1.100
   3-oxo-cis-vacc-11-enoyl-[acyl-carrier protein] + H+ + Nicotinamide adenine dinucleotide phosphate - reduced → (R)-3-hydroxy-cis-vacc-11-enoyl-[acyl-carrier protein] + Nicotinamide adenine dinucleotide phosphate  (cytosol)
   Genes: WP_017805596.1 or WP_021724401.1

41. 3-hydroxyacyl-[acyl-carrier-protein] dehydratase (n-C18:1), EC 4.2.1.61
   (R)-3-hydroxy-cis-vacc-11-enoyl-[acyl-carrier protein] → H2O + Trans-3-cis-11-vacceoyl-[acyl-carrier protein]  (cytosol)
   Genes: fabA or WP_035660215.1

42. Enoyl-[acyl-carrier-protein] reductase (NADH) (n-C18:1), EC 1.3.1.9
   H+ + Nicotinamide adenine dinucleotide - reduced + Trans-3-cis-11-vacceoyl-[acyl-carrier protein] → Nicotinamide adenine dinucleotide + Cis-octadec-11-enoyl-[acyl-carrier protein] (n-C18:1)  (cytosol)
   Genes: WP_017807229.1

43. Enoyl-[acyl-carrier-protein] reductase (NADPH) (n-C18:1), EC 1.3.1.10
   H+ + Nicotinamide adenine dinucleotide phosphate - reduced + Trans-3-cis-11-vacceoyl-[acyl-carrier protein] → Nicotinamide adenine dinucleotide phosphate + Cis-octadec-11-enoyl-[acyl-carrier protein] (n-C18:1)  (cytosol)
   Genes: WP_017807229.1

44. Acyl-[acyl-carrier-protein] synthetase  (n-C16:0), EC 6.2.1.20
   Acyl carrier protein + ATP + Hexadecanoate (n-C16:0) → AMP + Palmitoyl-ACP (n-C16:0ACP) + Diphosphate  (cytosol)

45. Acyl-[acyl-carrier-protein] synthetase  (n-C16:1)
   Acyl carrier protein + ATP + Hexadecenoate (n-C16:1) → AMP + Cis-hexadec-9-enoyl-[acyl-carrier protein] (n-C16:1) + Diphosphate  (cytosol)

46. Acyl-[acyl-carrier-protein] synthetase  (n-C18:0), EC 6.2.1.20
   Acyl carrier protein + ATP + Octadecanoate (n-C18:0) → AMP + Octadecanoyl-ACP (n-C18:0ACP) + Diphosphate  (cytosol)

47. Acyl-[acyl-carrier-protein] synthetase  (n-C12:0), EC 6.2.1.
   Acyl carrier protein + ATP + Dodecanoate (n-C12:0) → AMP + Dodecanoyl-ACP (n-C12:0ACP) + Diphosphate  (cytosol)

48. Acyl-[acyl-carrier-protein] synthetase  (n-C10:0), EC 6.2.1.20
   Acyl carrier protein + ATP + Decanoate (n-C10:0) → AMP + Decanoyl-ACP (n-C10:0ACP) + Diphosphate  (cytosol)

49. Enoyl-[acyl-carrier-protein] reductase (NADPH) (n-C16:1), EC 1.3.1.10
   H+ + Nicotinamide adenine dinucleotide phosphate - reduced + Trans-3-cis-9-palmitoleoyl-[acyl-carrier protein] → Cis-hexadec-9-enoyl-[acyl-carrier protein] (n-C16:1) + Nicotinamide adenine dinucleotide phosphate  (cytosol)
   Genes: WP_017807229.1

50. Enoyl-[acyl-carrier-protein] reductase (NADPH) (n-C16:0), EC 1.3.1.10
   H+ + Nicotinamide adenine dinucleotide phosphate - reduced + Trans-Hexadec-2-enoyl-[acyl-carrier protein] → Nicotinamide adenine dinucleotide phosphate + Palmitoyl-ACP (n-C16:0ACP)  (cytosol)
   Genes: WP_017807229.1

51. Enoyl-[acyl-carrier-protein] reductase (NADPH) (n-C14:0), EC 2.3.1.86
   H+ + Nicotinamide adenine dinucleotide phosphate - reduced + Trans-Tetradec-2-enoyl-[acyl-carrier protein] → Myristoyl-ACP (n-C14:0ACP) + Nicotinamide adenine dinucleotide phosphate  (cytosol)
   Genes: WP_017807229.1

52. Enoyl-[acyl-carrier-protein] reductase (NADPH) (n-C12:0), EC 2.3.1.86
   H+ + Nicotinamide adenine dinucleotide phosphate - reduced + Trans-Dodec-2-enoyl-[acyl-carrier protein] → Dodecanoyl-ACP (n-C12:0ACP) + Nicotinamide adenine dinucleotide phosphate  (cytosol)
   Genes: WP_017807229.1

53. Enoyl-[acyl-carrier-protein] reductase (NADPH) (n-C10:0), EC 2.3.1.86
   H+ + Nicotinamide adenine dinucleotide phosphate - reduced + Trans-Dec-2-enoyl-[acyl-carrier protein] → Decanoyl-ACP (n-C10:0ACP) + Nicotinamide adenine dinucleotide phosphate  (cytosol)
   Genes: WP_017807229.1

54. Trans-2-decenoyl-ACP isomerase
   Trans-Dec-2-enoyl-[acyl-carrier protein] ⇌ Cis-dec-3-enoyl-[acyl-carrier protein] (n-C10:1)  (cytosol)
   Genes: fabA

55. 3-oxoacyl-[acyl-carrier-protein] synthase (n-C12:1), EC 2.3.1.41
   Cis-dec-3-enoyl-[acyl-carrier protein] (n-C10:1) + H+ + Malonyl-[acyl-carrier protein] → 3-oxo-cis-dodec-5-enoyl-[acyl-carrier protein] + Acyl carrier protein + CO2  (cytosol)
   Genes: WP_017805900.1

56. 3-oxoacyl-[acyl-carrier-protein] reductase (n-C12:1), EC 1.1.1.100
   3-oxo-cis-dodec-5-enoyl-[acyl-carrier protein] + H+ + Nicotinamide adenine dinucleotide phosphate - reduced → (R)-3-hydroxy-cis-dodec-5-enoyl-[acyl-carrier protein] + Nicotinamide adenine dinucleotide phosphate  (cytosol)
   Genes: WP_017805596.1 or WP_021724401.1

57. 3-hydroxyacyl-[acyl-carrier-protein] dehydratase (n-C12:1), EC 4.2.1.61
   (R)-3-hydroxy-cis-dodec-5-enoyl-[acyl-carrier protein] → H2O + Trans-3-cis-5-dodecenoyl-[acyl-carrier protein]  (cytosol)
   Genes: fabA or WP_035660215.1

58. Enoyl-[acyl-carrier-protein] reductase (NADH) (n-C12:1), EC 1.3.1.9
   H+ + Nicotinamide adenine dinucleotide - reduced + Trans-3-cis-5-dodecenoyl-[acyl-carrier protein] → Cis-dodec-5-enoyl-[acyl-carrier protein] (n-C12:1) + Nicotinamide adenine dinucleotide  (cytosol)
   Genes: WP_017807229.1

59. 3-oxoacyl-[acyl-carrier-protein] synthase (n-C14:1), EC 2.3.1.41
   Cis-dodec-5-enoyl-[acyl-carrier protein] (n-C12:1) + H+ + Malonyl-[acyl-carrier protein] → 3-oxo-cis-myristol-7-eoyl-[acyl-carrier protein] + Acyl carrier protein + CO2  (cytosol)
   Genes: WP_017805900.1

60. 3-oxoacyl-[acyl-carrier-protein] reductase (n-C14:1), EC 1.1.1.100
   3-oxo-cis-myristol-7-eoyl-[acyl-carrier protein] + H+ + Nicotinamide adenine dinucleotide phosphate - reduced → (R)-3-hydroxy-cis-myristol-7-eoyl-[acyl-carrier protein] + Nicotinamide adenine dinucleotide phosphate  (cytosol)
   Genes: WP_017805596.1 or WP_021724401.1

61. 3-hydroxyacyl-[acyl-carrier-protein] dehydratase (n-C14:1), EC 4.2.1.61
   (R)-3-hydroxy-cis-myristol-7-eoyl-[acyl-carrier protein] → H2O + Trans-3-cis-7-myristoleoyl-[acyl-carrier protein]  (cytosol)
   Genes: fabA or WP_035660215.1

62. Enoyl-[acyl-carrier-protein] reductase (NADH) (n-C14:1), EC 1.3.1.9
   H+ + Nicotinamide adenine dinucleotide - reduced + Trans-3-cis-7-myristoleoyl-[acyl-carrier protein] → Nicotinamide adenine dinucleotide + Cis-tetradec-7-enoyl-[acyl-carrier protein] (n-C14:1)  (cytosol)
   Genes: WP_017807229.1

63. Enoyl-[acyl-carrier-protein] reductase (NADPH) (n-C14:1), EC 1.3.1.10
   H+ + Nicotinamide adenine dinucleotide phosphate - reduced + Trans-3-cis-7-myristoleoyl-[acyl-carrier protein] → Nicotinamide adenine dinucleotide phosphate + Cis-tetradec-7-enoyl-[acyl-carrier protein] (n-C14:1)  (cytosol)
   Genes: WP_017807229.1

64. Enoyl-[acyl-carrier-protein] reductase (NADPH) (n-C12:1), EC 1.3.1.10
   H+ + Nicotinamide adenine dinucleotide phosphate - reduced + Trans-3-cis-5-dodecenoyl-[acyl-carrier protein] → Cis-dodec-5-enoyl-[acyl-carrier protein] (n-C12:1) + Nicotinamide adenine dinucleotide phosphate  (cytosol)
   Genes: WP_017807229.1

65. Enoyl-[acyl-carrier-protein] reductase (NADPH) (n-C8:0), EC 2.3.1.86
   H+ + Nicotinamide adenine dinucleotide phosphate - reduced + Trans-Oct-2-enoyl-[acyl-carrier protein] → Nicotinamide adenine dinucleotide phosphate + Octanoyl-ACP (n-C8:0ACP)  (cytosol)
   Genes: WP_017807229.1

66. Enoyl-[acyl-carrier-protein] reductase (NADPH) (n-C6:0), EC 2.3.1.86
   H+ + Nicotinamide adenine dinucleotide phosphate - reduced + Trans-Hex-2-enoyl-[acyl-carrier protein] → Hexanoyl-ACP (n-C6:0ACP) + Nicotinamide adenine dinucleotide phosphate  (cytosol)
   Genes: WP_017807229.1

67. Enoyl-[acyl-carrier-protein] reductase (NADPH) (n-C4:0), EC 2.3.1.86
   But-2-enoyl-[acyl-carrier protein] + H+ + Nicotinamide adenine dinucleotide phosphate - reduced → Butyryl-ACP (n-C4:0ACP) + Nicotinamide adenine dinucleotide phosphate  (cytosol)
   Genes: WP_017807229.1

68. D-alanine-D-alanine ligase (reversible), EC 6.3.2.4
   2 D-Alanine + ATP ⇌ ADP + D-Alanyl-D-alanine + H+ + Phosphate  (cytosol)
   Genes: WP_017805975.1

69. UDP-N-acetylmuramoyl-L-alanyl-D-glutamyl-meso-2,6-diaminopimeloyl-D-alanyl-D-alanine synthetase, EC 6.3.2.10
   D-Alanyl-D-alanine + ATP + UDP-N-acetylmuramoyl-L-alanyl-D-gamma-glutamyl-meso-2,6-diaminopimelate → ADP + H+ + Phosphate + UDP-N-acetylmuramoyl-L-alanyl-D-glutamyl-meso-2,6-diaminopimeloyl-D-alanyl-D-alanine  (cytosol)
   Genes: WP_017805969.1

70. Phospho-N-acetylmuramoyl-pentapeptide-transferase (meso-2,6-diaminopimelate), EC 2.7.8.13
   Undecaprenyl phosphate + UDP-N-acetylmuramoyl-L-alanyl-D-glutamyl-meso-2,6-diaminopimeloyl-D-alanyl-D-alanine → Undecaprenyl-diphospho-N-acetylmuramoyl-L-alanyl-D-glutamyl-meso-2,6-diaminopimeloyl-D-alanyl-D-alanine + UMP  (cytosol)
   Genes: WP_017805970.1

71. UDP-N-acetylglucosamine-N-acetylmuramyl-(pentapeptide)pyrophosphoryl-undecaprenol N-acetylglucosamine transferase, EC 2.4.1.227
   UDP-N-acetyl-D-glucosamine + Undecaprenyl-diphospho-N-acetylmuramoyl-L-alanyl-D-glutamyl-meso-2,6-diaminopimeloyl-D-alanyl-D-alanine → H+ + Undecaprenyl-diphospho-N-acetylmuramoyl-(N-acetylglucosamine)-L-ala-D-glu-meso-2,6-diaminopimeloyl-D-ala-D-ala + UDP  (cytosol)
   Genes: WP_017805973.1

72. Ethanolamine ammonia-lyase, EC 4.3.1.7
   Ethanolamine → Acetaldehyde + Ammonium  (cytosol)

73. Fatty-acid-CoA ligase (decanoate transport via vectoral Co-A coupling)
   ATP [cytosol] + Coenzyme A [cytosol] + Decanoate (n-C10:0) [periplasm] + H+ [periplasm] → AMP [cytosol] + Decanoyl-CoA (n-C10:0CoA) [cytosol] + H+ [cytosol] + Diphosphate [cytosol]
   Genes: fadD

74. Fatty-acid-CoA thioesterase (decanoate), EC 3.1.2.2
   Decanoyl-CoA (n-C10:0CoA) + H2O → Coenzyme A + Decanoate (n-C10:0) + H+  (cytosol)

75. Fatty-acid-CoA ligase (dodecanoate transport via vectoral Co-A coupling)
   ATP [cytosol] + Coenzyme A [cytosol] + Dodecanoate (n-C12:0) [periplasm] + H+ [periplasm] → AMP [cytosol] + Dodecanoyl-CoA (n-C12:0CoA) [cytosol] + H+ [cytosol] + Diphosphate [cytosol]
   Genes: fadD

76. Fatty-acid-CoA thioesterase (dodecanoate), EC 3.1.2.2
   Dodecanoyl-CoA (n-C12:0CoA) + H2O → Coenzyme A + Dodecanoate (n-C12:0) + H+  (cytosol)

77. Fatty-acid-CoA ligase (tetradecanoate transport via vectoral Co-A coupling)
   ATP [cytosol] + Coenzyme A [cytosol] + H+ [periplasm] + Tetradecanoate (n-C14:0) [periplasm] → AMP [cytosol] + H+ [cytosol] + Diphosphate [cytosol] + Tetradecanoyl-CoA (n-C14:0CoA) [cytosol]
   Genes: fadD

78. Fatty-acid-CoA thioesterase (tetradecanoate), EC 3.1.2.2
   H2O + Tetradecanoyl-CoA (n-C14:0CoA) → Coenzyme A + H+ + Tetradecanoate (n-C14:0)  (cytosol)
   Genes: WP_017806408.1

79. Fatty-acid-CoA ligase (tetradecenoate transport via vectoral Co-A coupling)
   ATP [cytosol] + Coenzyme A [cytosol] + H+ [periplasm] + Tetradecenoate (n-C14:1) [periplasm] → AMP [cytosol] + H+ [cytosol] + Diphosphate [cytosol] + Tetradecenoyl-CoA (n-C14:1CoA) [cytosol]
   Genes: fadD

80. Fatty-acid-CoA thioesterase (tetradecenoate)
   H2O + Tetradecenoyl-CoA (n-C14:1CoA) → Coenzyme A + H+ + Tetradecenoate (n-C14:1)  (cytosol)

81. Fatty-acid-CoA ligase (hexadecanoate transport via vectoral Co-A coupling)
   ATP [cytosol] + Coenzyme A [cytosol] + H+ [periplasm] + Hexadecanoate (n-C16:0) [periplasm] → AMP [cytosol] + H+ [cytosol] + Palmitoyl-CoA (n-C16:0CoA) [cytosol] + Diphosphate [cytosol]
   Genes: fadD

82. Fatty-acid-CoA thioesterase (hexadecanoate), EC 3.1.2.22
   H2O + Palmitoyl-CoA (n-C16:0CoA) → Coenzyme A + H+ + Hexadecanoate (n-C16:0)  (cytosol)
   Genes: WP_017806408.1

83. Fatty-acid-CoA ligase (hexadecenoate transport via vectoral Co-A coupling)
   ATP [cytosol] + Coenzyme A [cytosol] + H+ [periplasm] + Hexadecenoate (n-C16:1) [periplasm] → AMP [cytosol] + H+ [cytosol] + Hexadecenoyl-CoA (n-C16:1CoA) [cytosol] + Diphosphate [cytosol]
   Genes: fadD

84. Fatty-acid-CoA thioesterase (hexadecenoate)
   H2O + Hexadecenoyl-CoA (n-C16:1CoA) → Coenzyme A + H+ + Hexadecenoate (n-C16:1)  (cytosol)
   Genes: WP_017806408.1

85. Fatty-acid-CoA ligase (octadecanoate transport via vectoral Co-A coupling)
   ATP [cytosol] + Coenzyme A [cytosol] + H+ [periplasm] + Octadecanoate (n-C18:0) [periplasm] → AMP [cytosol] + H+ [cytosol] + Diphosphate [cytosol] + Stearoyl-CoA (n-C18:0CoA) [cytosol]
   Genes: fadD

86. Fatty-acid-CoA thioesterase (octadecanoate), EC 3.1.2.2
   H2O + Stearoyl-CoA (n-C18:0CoA) → Coenzyme A + H+ + Octadecanoate (n-C18:0)  (cytosol)

87. Fatty-acid-CoA ligase (octadecenoate transport via vectoral Co-A coupling)
   ATP [cytosol] + Coenzyme A [cytosol] + H+ [periplasm] + Octadecenoate (n-C18:1) [periplasm] → AMP [cytosol] + H+ [cytosol] + Octadecenoyl-CoA (n-C18:1CoA) [cytosol] + Diphosphate [cytosol]
   Genes: fadD

88. Fatty-acid-CoA thioesterase (octadecenoate)
   H2O + Octadecenoyl-CoA (n-C18:1CoA) → Coenzyme A + H+ + Octadecenoate (n-C18:1)  (cytosol)

89. Fatty-acid-CoA ligase (hexanoate transport via vectoral Co-A coupling)
   ATP [cytosol] + Coenzyme A [cytosol] + H+ [periplasm] + Hexanoate (n-C6:0) [periplasm] → AMP [cytosol] + H+ [cytosol] + Hexanoyl-CoA (n-C6:0CoA) [cytosol] + Diphosphate [cytosol]
   Genes: fadD

90. Fatty-acid-CoA thioesterase (hexanoate)
   H2O + Hexanoyl-CoA (n-C6:0CoA) → Coenzyme A + H+ + Hexanoate (n-C6:0)  (cytosol)

91. Fatty-acid-CoA ligase (octanoate transport via vectoral Co-A coupling)
   ATP [cytosol] + Coenzyme A [cytosol] + H+ [periplasm] + Octanoate (n-C8:0) [periplasm] → AMP [cytosol] + H+ [cytosol] + Octanoyl-CoA (n-C8:0CoA) [cytosol] + Diphosphate [cytosol]
   Genes: fadD

92. Fatty-acid-CoA thioesterase (octanoate)
   H2O + Octanoyl-CoA (n-C8:0CoA) → Coenzyme A + H+ + Octanoate (n-C8:0)  (cytosol)

93. Glucosamine-1-phosphate N-acetyltransferase, EC 2.3.1.157
   Acetyl-CoA + D-Glucosamine 1-phosphate → N-Acetyl-D-glucosamine 1-phosphate + Coenzyme A + H+  (cytosol)
   Genes: WP_017805408.1

94. UDP-N-acetylglucosamine diphosphorylase, EC 2.7.7.23
   N-Acetyl-D-glucosamine 1-phosphate + H+ + UTP → Diphosphate + UDP-N-acetyl-D-glucosamine  (cytosol)
   Genes: WP_017805408.1

95. UDP-N-acetylglucosamine 1-carboxyvinyltransferase, EC 2.5.1.7
   Phosphoenolpyruvate + UDP-N-acetyl-D-glucosamine → Phosphate + UDP-N-acetyl-3-O-(1-carboxyvinyl)-D-glucosamine  (cytosol)
   Genes: WP_017806081.1

96. UDP-N-acetylenolpyruvoylglucosamine reductase, EC 1.3.1.98
   H+ + Nicotinamide adenine dinucleotide phosphate - reduced + UDP-N-acetyl-3-O-(1-carboxyvinyl)-D-glucosamine → Nicotinamide adenine dinucleotide phosphate + UDP-N-acetylmuramate  (cytosol)
   Genes: WP_021723512.1

97. UDP-N-acetylmuramoyl-L-alanine synthetase, EC 6.3.2.8
   L-Alanine + ATP + UDP-N-acetylmuramate → ADP + H+ + Phosphate + UDP-N-acetylmuramoyl-L-alanine  (cytosol)
   Genes: WP_017805974.1

98. UDP-N-acetylmuramoyl-L-alanyl-D-glutamate synthetase, EC 6.3.2.9
   ATP + D-Glutamate + UDP-N-acetylmuramoyl-L-alanine → ADP + H+ + Phosphate + UDP-N-acetylmuramoyl-L-alanyl-D-glutamate  (cytosol)
   Genes: WP_021724166.1

99. UDP-N-acetylmuramoyl-L-alanyl-D-glutamyl-meso-2,6-diaminopimelate synthetase, EC 6.3.2.13
   Meso-2,6-Diaminoheptanedioate + ATP + UDP-N-acetylmuramoyl-L-alanyl-D-glutamate → ADP + H+ + Phosphate + UDP-N-acetylmuramoyl-L-alanyl-D-gamma-glutamyl-meso-2,6-diaminopimelate  (cytosol)
   Genes: WP_017805968.1

100. UTP-glucose-1-phosphate uridylyltransferase (irreversible), EC 2.7.7.9
   D-Glucose 1-phosphate + H+ + UTP → Diphosphate + UDPglucose  (cytosol)
   Genes: WP_017805542.1

101. UDPglucose 6-dehydrogenase, EC 1.1.1.22
   H2O + 2 Nicotinamide adenine dinucleotide + UDPglucose → 3 H+ + 2 Nicotinamide adenine dinucleotide - reduced + UDP-D-glucuronate  (cytosol)
   Genes: HBL79_RS01105

102. Glutamine-fructose-6-phosphate transaminase, EC 2.6.1.16
   D-Fructose 6-phosphate + L-Glutamine → D-Glucosamine 6-phosphate + L-Glutamate  (cytosol)
   Genes: WP_017805673.1 or WP_035695551.1

103. Phosphoglucosamine mutase, EC 5.4.2.10
   D-Glucosamine 1-phosphate ⇌ D-Glucosamine 6-phosphate  (cytosol)
   Genes: WP_017806506.1

104. Glutamate racemase, EC 5.1.1.3
   D-Glutamate ⇌ L-Glutamate  (cytosol)
   Genes: WP_017805617.1

105. Myo-inositol 1-phosphatase, EC 3.1.3.25
   H2O + 1D-myo-Inositol 1-phosphate → Myo-Inositol + Phosphate  (cytosol)
   Genes: WP_017806718.1 or WP_035695630.1

106. Phospholipase A (phosphatidylglycerol)
   H2O + 0.02 Phosphatidylglycerol (Ecoli) → H+ + 0.36 Hexadecanoate (n-C16:0) + 0.07 Hexadecenoate (n-C16:1) + 0.5 Octadecenoate (n-C18:1) + 0.02 Tetradecanoate (n-C14:0) + 0.05 Tetradecenoate (n-C14:1) + 0.02 Acyl-glycerophosphoglycerol (E.coli)  (cytosol)

107. Lysophospholipase L (acyl-glycerophosphoglycerol)
   H2O + 0.02 Acyl-glycerophosphoglycerol (E.coli) → Glycerophosphoglycerol + H+ + 0.36 Hexadecanoate (n-C16:0) + 0.07 Hexadecenoate (n-C16:1) + 0.5 Octadecenoate (n-C18:1) + 0.02 Tetradecanoate (n-C14:0) + 0.05 Tetradecenoate (n-C14:1)  (cytosol)
   Genes: WP_017806660.1

108. Phosphlipase A (phosphatidylethanolamine)
   H2O + 0.02 Phosphatidylethanolamine (ecoli) → H+ + 0.36 Hexadecanoate (n-C16:0) + 0.07 Hexadecenoate (n-C16:1) + 0.5 Octadecenoate (n-C18:1) + 0.02 Tetradecanoate (n-C14:0) + 0.05 Tetradecenoate (n-C14:1) + 0.02 Acyl-glycerophosphoethanolamine (E.coli)  (cytosol)

109. Lysophospholipase L (acyl-glycerophosphoethanolamine)
   H2O + 0.02 Acyl-glycerophosphoethanolamine (E.coli) → Sn-Glycero-3-phosphoethanolamine + H+ + 0.36 Hexadecanoate (n-C16:0) + 0.07 Hexadecenoate (n-C16:1) + 0.5 Octadecenoate (n-C18:1) + 0.02 Tetradecanoate (n-C14:0) + 0.05 Tetradecenoate (n-C14:1)  (cytosol)
   Genes: WP_017806660.1

110. Undecaprenyl-diphosphatase
   H2O + Undecaprenyl diphosphate → H+ + Phosphate + Undecaprenyl phosphate  (cytosol)
   Genes: WP_017805845.1

111. Undecaprenyl phosphate 4-amino-4-deoxy L-arabinose synthase
   Undecaprenyl phosphate + Uridine 5''-diphospho-{beta}-4-deoxy-4-amino-L-arabinose → Undecaprenyl phosphate-4-amino-4-deoxy-L-arabinose + UDP  (cytosol)

112. GDP-mannose phyrophosphatase, EC 3.6.1.21
   GDP-D-mannose + H2O → GMP + 2 H+ + D-Mannose 1-phosphate  (cytosol)

113. Mannose-1-phosphate guanylyltransferase (GDP), EC 2.7.7.22
   GDP + H+ + D-Mannose 1-phosphate → GDP-D-mannose + Phosphate  (cytosol)
   Genes: WP_081603155.1 or WP_081603156.1

Genes: fabA, WP_035660215.1, WP_017805596.1, WP_021724401.1, WP_017805900.1, WP_017805975.1, WP_017807229.1, WP_017806408.1, fadD, WP_017805408.1, WP_017805542.1, WP_017805673.1, WP_035695551.1, WP_017805617.1, WP_017806660.1, WP_081603155.1, WP_081603156.1, WP_017806718.1, WP_035695630.1, WP_017805970.1, WP_017806506.1, WP_017805968.1, WP_017806081.1, WP_017805973.1, WP_021724166.1, WP_017805974.1, WP_021723512.1, WP_017805845.1, HBL79_RS01105, WP_017805969.1